One subsystem of Path2Models BMID000000142380, a genome-scale metabolic model of uncultured Sulfuricurvum sp. RIFRC-1: 30 reactions and 38 genes.
The model assigns no subsystems; reactions are grouped by the KEGG pathway of their KEGG reaction, so a group may be only a fragment of its pathway. Arrows are two-way because the pipeline did not curate directions.

reaction | equation | compartment | EC | gene rule | PMID
acetyl-CoA:phosphate acetyltransferase | CoA + acetyl phosphate(2-) <-> acetyl-CoA(4-) + phosphate | intracellular | 2.3.1.8 | B649_05430 | -
pyruvate:ferredoxin 2-oxidoreductase (CoA-acetylating) | H(+) + CO(2) + reduced ferredoxin + acetyl-CoA(4-) <-> CoA + oxidized ferredoxin + pyruvate | intracellular | 1.2.7.-, 1.2.7.1 | B649_11040 or B649_11045 or B649_11050 or B649_11055 or B649_05415 | -
ATP:pyruvate 2-O-phosphotransferase | pyruvate + ATP <-> H(+) + ADP + phosphoenolpyruvate | intracellular | 2.7.1.40 | B649_03095 or B649_05410 or B649_10190 or B649_04315 | -
ATP:oxaloacetate carboxy-lyase (transphosphorylating;phosphoenolpyruvate-forming) | CO(2) + ADP + phosphoenolpyruvate <-> ATP + oxaloacetate | intracellular | 4.1.1.49 | B649_10350 | -
(S)-malate:NAD+ oxidoreductase | H(+) + NADH(2-) + oxaloacetate <-> NAD(+) + (S)-malate | intracellular | 1.1.1.299, 1.1.1.37, 1.1.1.38 | B649_06125 | -
(S)-malate hydro-lyase (fumarate-forming) | H2O + fumarate(2-) <-> (S)-malate | intracellular | 4.2.1.2 | B649_06120 | -
(S)-Malate:NADP+ oxidoreductase(oxaloacetate-decarboxylating) | CO(2) + pyruvate + NADPH <-> NADP(+) + (S)-malate | intracellular | 1.1.1.38, 1.1.1.39, 1.1.1.40, 4.1.1.3 | B649_02475 | -
(S)-malate:NAD+ oxidoreductase (decarboxylating) | NAD(+) + (S)-malate <-> NADH(2-) + CO(2) + pyruvate | intracellular | 1.1.1.38, 1.1.1.39, 1.1.1.40, 4.1.1.3 | B649_02475 | -
oxaloacetate carboxy-lyase (pyruvate-forming) | H(+) + oxaloacetate <-> CO(2) + pyruvate | intracellular | 1.1.1.38, 1.1.1.40, 4.1.1.-, 4.1.1.3 | B649_01470 or B649_01475 or B649_04090 | -
pyruvate:thiamin diphosphate acetaldehydetransferase (decarboxylating) | H(+) + H(+) + pyruvate + Thiamine diphosphate <-> CO(2) + 2-Hydroxyethyl-ThPP | intracellular | 1.2.4.1, 2.2.1.6, 4.1.1.1 | B649_05305 or B649_05310 or B649_09975 or B649_11040 or B649_11045 or B649_11050 or B649_11055 | -
R03270 | H(+) + [Dihydrolipoyllysine-residue acetyltransferase] S-acetyldihydrolipoyllysine + Thiamine diphosphate <-> 2-Hydroxyethyl-ThPP + Enzyme N6-(lipoyl)lysine | intracellular | 1.2.4.1 | B649_11040 or B649_11045 or B649_11050 or B649_11055 | -
enzyme N6-(dihydrolipoyl)lysine:NAD+ oxidoreductase | H(+) + NADH(2-) + Enzyme N6-(lipoyl)lysine <-> dihydrolipoylprotein + NAD(+) | intracellular | 1.8.1.4 | B649_04325 or B649_04330 or B649_06085 or B649_06090 or B649_06095 or B649_06100 or B649_11040 or B649_11045 or B649_11050 or B649_11055 | -
acetyl-CoA:enzyme N6-(dihydrolipoyl)lysine S-acetyltransferase | dihydrolipoylprotein + acetyl-CoA(4-) <-> CoA + [Dihydrolipoyllysine-residue acetyltransferase] S-acetyldihydrolipoyllysine | intracellular | 2.3.1.12 | B649_11040 or B649_11045 or B649_11050 or B649_11055 | -
phosphate:oxaloacetate carboxy-lyase (adding phosphate;phosphoenolpyruvate-forming) | H(+) + oxaloacetate + phosphate <-> CO(2) + H2O + phosphoenolpyruvate | intracellular | 4.1.1.31 | B649_10350 | -
GTP:oxaloacetate carboxy-lyase (adding GTP;phosphoenolpyruvate-forming) | H(+) + oxaloacetate + GTP <-> CO(2) + GDP(2-) + phosphoenolpyruvate | intracellular | 4.1.1.32 | B649_10350 | -
ITP:oxaloacetate carboxy-lyase (adding ITP; phosphoenolpyruvate-forming) | H(+) + CO(2) + phosphoenolpyruvate + IDP <-> ITP(3-) + oxaloacetate | intracellular | 4.1.1.32, 4.1.1.49 | B649_10350 | -
Pyruvate:carbon-dioxide ligase (ADP-forming) | pyruvate + ATP + bicarbonate <-> H(+) + oxaloacetate + ADP + phosphate | intracellular | 6.4.1.1 | B649_04090 or B649_01470 or B649_01475 | -
(S)-malate:NADP+ oxidoreductase | H(+) + oxaloacetate + NADPH <-> NADP(+) + (S)-malate | intracellular | 1.1.1.299, 1.1.1.82 | B649_06125 | -
ATP:pyruvate,water phosphotransferase | H2O + pyruvate + ATP <-> 2 H(+) + AMP + phosphoenolpyruvate + phosphate | intracellular | 2.7.9.2 | B649_04315 or B649_03095 or B649_05410 | -
NTP:pyruvate O2-phosphotransferase | pyruvate + ribonucleoside triphosphate <-> ribonucleoside diphosphate + phosphoenolpyruvate | intracellular | 2.7.1.40 | B649_03095 or B649_05410 or B649_04315 | -
Acetyl-CoA:formate C-acetyltransferase | CoA + pyruvate <-> acetyl-CoA(4-) + formate | intracellular | 1.97.1.4, 2.3.1.54 | B649_11040 or B649_11045 or B649_11050 or B649_11055 | -
acetyl-CoA:3-methyl-2-oxobutanoate C-acetyltransferase (thioester-hydrolysing, carboxymethyl-forming) | H2O + acetyl-CoA(4-) + 3-methyl-2-oxobutanoate <-> H(+) + CoA + (2S)-2-isopropylmalate(2-) | intracellular | 2.3.3.13, 4.1.3.12 | B649_10555 | -
acetyl-CoA:2-oxoglutarate C-acetyltransferase (thioester-hydrolysing, carboxymethyl forming) | H2O + 2-oxoglutarate + acetyl-CoA(4-) <-> H(+) + (2R)-homocitrate + CoA | intracellular | 2.3.3.14, 4.1.3.21 | B649_06590 | -
acetyl adenylate:CoA acetyltransferase | H(+) + AMP + acetyl-CoA(4-) <-> CoA + acetyl AMP | intracellular | 6.2.1.1 | B649_03590 | -
ATP:acetate adenylyltransferase | H(+) + acetate + ATP <-> diphosphate(3-) + acetyl AMP | intracellular | 6.2.1.1 | B649_03590 | -
diphosphate:acetate phosphotransferase | acetyl phosphate(2-) + phosphate <-> diphosphate(3-) + acetate | intracellular | 2.7.2.12 | B649_05425 | -
ATP:acetate phosphotransferase | acetyl phosphate(2-) + ADP <-> acetate + ATP | intracellular | 2.7.2.1, 2.7.2.15 | B649_05425 | -
Acetate:CoA ligase (ADP-forming) | CoA + acetate + ATP <-> acetyl-CoA(4-) + ADP + phosphate | intracellular | 6.2.1.13 | B649_03590 | -
Acetyl-CoA:carbon-dioxide ligase (ADP-forming) | H(+) + malonyl-CoA(5-) + ADP + phosphate <-> acetyl-CoA(4-) + ATP + bicarbonate | intracellular | 6.4.1.2 | B649_01660 or B649_04720 or B649_11220 or B649_11225 | -
Succinate:ubiquinone oxidoreductase | succinate(2-) + Ubiquinone <-> Ubiquinol + fumarate(2-) | intracellular | 1.3.5.1 | B649_00180 or B649_00185 or B649_07285 or B649_07290 | -

Genes: B649_03095, B649_05410, B649_10190, B649_04315, B649_10350, B649_11040, B649_11045, B649_11050, B649_11055, B649_05415, B649_06120, B649_06125, B649_04090, B649_01470, B649_01475, B649_10555, B649_06590, B649_05430, B649_05425, B649_02475, B649_03590, B649_01660, B649_04720, B649_11220, B649_11225, B649_05305, B649_05310, B649_09975, B649_04325, B649_04330, B649_06085, B649_06090, B649_06095, B649_06100, B649_00180, B649_00185, B649_07285, B649_07290

Subsystem: Pyruvate metabolism